Pathway: RNA degradation - Rhodopseudomonas sp. BAL398
KEGG pathway rhol03018
Organism: Rhodopseudomonas sp. BAL398 (Prokaryotes > Bacteria > Alphaproteobacteria > Rhodopseudomonas)
The steps and any description are KEGG's general ones. This genome's genes are matched to them by orthology.
Only part of this genome's gene assignments is listed here.
Class: Genetic Information Processing > Folding, sorting and degradation

Genes:
- pnp (RBJ75_22075): (GenBank) polyribonucleotide nucleotidyltransferase [K00962; EC 2.7.7.8]
- eno (RBJ75_06155): enolase 1/2/3 [K01689; EC 4.2.1.11]
- rho (RBJ75_20195): transcription termination factor Rho [K03628]
- recQ (RBJ75_18670): ATP-dependent DNA helicase RecQ [K03654; EC 5.6.2.4]
- hfq (RBJ75_04750): host factor-I protein [K03666]
- dnaK (RBJ75_20365): molecular chaperone DnaK [K04043]
- groL (RBJ75_09170): chaperonin GroEL [K04077; EC 5.6.1.7]
- groL (RBJ75_25390): chaperonin GroEL [K04077; EC 5.6.1.7]
- RBJ75_12410: DEAD/DEAH box helicase [K05592; EC 5.6.2.7]
- rnr (RBJ75_07455): (GenBank) ribonuclease R [K12573; EC 3.1.13.1]
- ppk2 (RBJ75_00100): polyphosphate kinase [K22468; EC 2.7.4.34]
